L-tryptophan degradation via kynurenine pathway in Azohydromonas caseinilytica

Class: Amino-acid degradation. Proteins placed by automatic annotation (unreviewed entries).

Sub-pathway: L-kynurenine from L-tryptophan
Step 1 of 2: tryptophan 2,3-dioxygenase (EC 1.13.11.11). Genes: kynA (HHL10_23130, A0A848FHW2)
  L-tryptophan + O2 = N-formyl-L-kynurenine [RHEA:24536]
